Gut microbiome atlas model msp_1037: Sphingolipid metabolism
Organism: unclassified Clostridiales 2 (metagenomic species pangenome msp_1037)
7 reactions.
The model file names no subsystems; reactions are grouped by the subsystem or pathway that their identifiers have in BiGG, VMH, KEGG or MetaCyc, so a group may be only a fragment of its pathway.

reaction | equation | compartment | EC | gene rule | PMID
rxn01844: Sphingomyelin cholinephosphohydrolase | H2O + Sphingomyelin => Ceramide + Phosphocholine | cytosol | 3.1.4.12 | - | -
rxn02409: beta-D-Galactosyl-1,4-beta-D-glucosylceramide galactohydrolase | H2O + LacCer => beta D-Galactose + Glucocerebroside | cytosol | 3.2.1.23 | - | -
rxn01089: D-Glucosyl-N-acylsphingosine glucohydrolase | H2O + Glucocerebroside => D-Glucose + Ceramide | cytosol | 3.2.1.45 | - | -
rxn02821: Acylneuraminyl hydrolase | H2O + GM4 => Neu5Ac + Cerebroside | cytosol | 3.2.1.18 | - | -
rxn06798: Sulfatide sulfohydrolase | H2O + Sulfatide => Sulfate + H+ + Cerebroside | cytosol | 3.1.6.1, 3.1.6.8 | - | -
rxn11567: beta-D-Galactosyl-1,4-beta-D-glucosylceramide galactohydrolase | H2O + LacCer => Galactose + Glucocerebroside | cytosol | 3.2.1.23 | - | -
rxn11587: Digalactosylceramide galactohydrolase | H2O + Digalactosylceramide => Galactose + Cerebroside | cytosol | 3.2.1.22 | - | -